Oxidative phosphorylation in Geomonas silvestris

Class: Energy metabolism. Proteins placed by automatic annotation (unreviewed entries).

Member: cytochrome-c oxidase (EC 7.1.1.9). Genes: coxA (GMST_11590, A0A6V8MG07), GMST_38820 (A0A6V8MNV1)
  4 Fe(II)-[cytochrome c] + O2 + 8 H(+)(in) = 4 Fe(III)-[cytochrome c] + 2 H2O + 4 H(+)(out) [RHEA:11436]
Other members. Genes: GMST_06390 (A0A6V8MEP1), GMST_12000 (A0A6V8MFX6)
